Terpenoid backbone biosynthesis - Colius striatus (speckled mousebird)
KEGG pathway csti00900
Organism: Colius striatus (speckled mousebird) (Eukaryotes > Animals > Birds > other Telluraves)
Genes are placed on KEGG's reference pathway by orthology. The organism may not use every step.
Class: Metabolism > Metabolism of terpenoids and polyketides

Terpenoids, also known as isoprenoids, are a large class of natural products consisting of isoprene (C5) units. There are two biosynthetic pathways, the mevalonate pathway and the non-mevalonate pathway or the MEP/DOXP pathway, for the terpenoid building blocks: isopentenyl diphosphate (IPP) and dimethylallyl diphosphate (DMAPP). The action of prenyltransferases then generates higher-order building blocks: geranyl diphosphate (GPP), farsenyl diphosphate (FPP), and geranylgeranyl diphosphate (GGPP), which are the precursors of monoterpenoids (C10), sesquiterpenoids (C15), and diterpenoids (C20), respectively. Condensation of these building blocks gives rise to the precursors of sterols (C30) and carotenoids (C40). The MEP/DOXP pathway is absent in higher animals and fungi, but in green plants the MEP/DOXP and mevalonate pathways co-exist in separate cellular compartments. The MEP/DOXP pathway, operating in the plastids, is responsible for the formation of essential oil monoterpenes and linalyl acetate, some sesquiterpenes, diterpenes, and carotenoids and phytol. The mevalonate pathway, operating in the cytosol, gives rise to triterpenes, sterols, and most sesquiterpenes.

## C5 isoprenoid biosynthesis, mevalonate pathway (module M00095, partly present)
1. Acetyl-CoA <=> Acetoacetyl-CoA. 2 Acetyl-CoA <=> CoA + Acetoacetyl-CoA (R00238, EC 2.3.1.9). Catalysed by acetyl-CoA C-acetyltransferase: ACAT2 (104550224), ACAT1 (104559716).
2. Acetoacetyl-CoA + Acetyl-CoA => (S)-3-Hydroxy-3-methylglutaryl-CoA. (S)-3-Hydroxy-3-methylglutaryl-CoA + CoA <=> Acetyl-CoA + H2O + Acetoacetyl-CoA (R01978, EC 2.3.3.10). Catalysed by hydroxymethylglutaryl-CoA synthase: HMGCS1 (104563755).
3. (S)-3-Hydroxy-3-methylglutaryl-CoA => (R)-Mevalonate. (R)-Mevalonate + CoA + 2 NADP+ <=> (S)-3-Hydroxy-3-methylglutaryl-CoA + 2 NADPH + 2 H+ (R02082, EC 1.1.1.34). Catalysed by hydroxymethylglutaryl-CoA reductase (NADPH): HMGCR (104554649).
4. (R)-Mevalonate => (R)-5-Phosphomevalonate. ATP + (R)-Mevalonate <=> ADP + (R)-5-Phosphomevalonate (R02245, EC 2.7.1.36). Catalysed by mevalonate kinase: MVK (104549923).
5. (R)-5-Phosphomevalonate => (R)-5-Diphosphomevalonate. Reaction R03245. No gene is listed for this step.
6. (R)-5-Diphosphomevalonate => Isopentenyl diphosphate. Reaction R01121. No gene is listed for this step.
7. Isopentenyl diphosphate <=> Dimethylallyl diphosphate (R01123, EC 5.3.3.2). Catalysed by isopentenyl-diphosphate Delta-isomerase: IDI1 (104551450).

## C10-C20 isoprenoid biosynthesis, bacteria (module M00364, partly present)
1. Dimethylallyl diphosphate + Isopentenyl diphosphate => Geranyl diphosphate. Dimethylallyl diphosphate + Isopentenyl diphosphate <=> Diphosphate + Geranyl diphosphate (R01658, EC 2.5.1.1). Catalysed by geranylgeranyl diphosphate synthase, type III: GGPS1 (104560627).
2. Geranyl diphosphate + Isopentenyl diphosphate => trans,trans-Farnesyl diphosphate. Geranyl diphosphate + Isopentenyl diphosphate <=> Diphosphate + trans,trans-Farnesyl diphosphate (R02003, EC 2.5.1.10). Catalysed by geranylgeranyl diphosphate synthase, type III: GGPS1.
3. trans,trans-Farnesyl diphosphate + Isopentenyl diphosphate => Geranylgeranyl diphosphate. trans,trans-Farnesyl diphosphate + Isopentenyl diphosphate <=> Diphosphate + Geranylgeranyl diphosphate (R02061, EC 2.5.1.29). Catalysed by geranylgeranyl diphosphate synthase, type III: GGPS1.

## Further reactions
trans,trans-Farnesyl diphosphate => ditrans,polycis-Polyprenyl diphosphate. trans,trans-Farnesyl diphosphate + n Isopentenyl diphosphate <=> ditrans,polycis-Polyprenyl diphosphate + n Diphosphate (R05556, EC 2.5.1.87). Catalysed by ditrans,polycis-polyprenyl diphosphate synthase: DHDDS (104551104); dehydrodolichyl diphosphate syntase complex subunit NUS1: NUS1 (104551485).
trans,trans-Farnesyl diphosphate => all-trans-Decaprenyl diphosphate. trans,trans-Farnesyl diphosphate + 7 Isopentenyl diphosphate <=> all-trans-Decaprenyl diphosphate + 7 Diphosphate (R09249, EC 2.5.1.91). Catalysed by decaprenyl-diphosphate synthase subunit 1: PDSS1 (104552898).
trans,trans-Farnesyl diphosphate => S-Farnesyl protein. trans,trans-Farnesyl diphosphate + Protein-cysteine <=> S-Farnesyl protein + Diphosphate (R09844, EC 2.5.1.58). Catalysed by protein farnesyltransferase/geranylgeranyltransferase type-1 subunit alpha: FNTA (104556421).
S-Farnesyl protein => Protein C-terminal S-farnesyl-L-cysteine. S-Farnesyl protein + H2O <=> Protein C-terminal S-farnesyl-L-cysteine + Peptide (R09845, EC 3.4.24.84). Catalysed by STE24 endopeptidase: ZMPSTE24 (104550658).
Protein C-terminal S-farnesyl-L-cysteine => Protein C-terminal S-farnesyl-L-cysteine methyl ester. S-Adenosyl-L-methionine + Protein C-terminal S-farnesyl-L-cysteine <=> S-Adenosyl-L-homocysteine + Protein C-terminal S-farnesyl-L-cysteine methyl ester (R04496, EC 2.1.1.100). Catalysed by protein-S-isoprenylcysteine O-methyltransferase: ICMT (104554373).
Farnesylcysteine => 2-trans,6-trans-Farnesal. Farnesylcysteine + Oxygen + H2O <=> 2-trans,6-trans-Farnesal + L-Cysteine + Hydrogen peroxide (R09562, EC 1.8.3.5, 1.8.3.6). Catalysed by prenylcysteine oxidase / farnesylcysteine lyase: PCYOX1 (104557956), PCYOX1L (104561801).
